A KEGG organism pathway
Organism: Shewanella acanthi (Prokaryotes > Bacteria > other Gammaproteobacteria > Shewanella)
Projected from a reference pathway through KEGG orthologs, so not all of it need apply to this organism.
Only part of this genome's gene assignments is listed here.

Reaction sequence 1 (genes listed for only part of it):
(1) GTP => Formamidopyrimidine nucleoside triphosphate. GTP + H2O <=> Formamidopyrimidine nucleoside triphosphate (R00428, EC 3.5.4.16). Catalysed by GTP cyclohydrolase IA: folE (K0H61_16000).
(2) Formamidopyrimidine nucleoside triphosphate => 2,5-Diaminopyrimidine nucleoside triphosphate. Formamidopyrimidine nucleoside triphosphate + H2O <=> 2,5-Diaminopyrimidine nucleoside triphosphate + Formate (R05046, EC 3.5.4.16). Catalysed by GTP cyclohydrolase IA: folE.
(3) 2,5-Diaminopyrimidine nucleoside triphosphate <=> 2,5-Diamino-6-(5'-triphosphoryl-3',4'-trihydroxy-2'-oxopentyl)-amino-4-oxopyrimidine (R05048, EC 3.5.4.16). Catalysed by GTP cyclohydrolase IA: folE.
(4) 2,5-Diamino-6-(5'-triphosphoryl-3',4'-trihydroxy-2'-oxopentyl)-amino-4-oxopyrimidine => 7,8-Dihydroneopterin 3'-triphosphate. 7,8-Dihydroneopterin 3'-triphosphate + H2O <=> 2,5-Diamino-6-(5'-triphosphoryl-3',4'-trihydroxy-2'-oxopentyl)-amino-4-oxopyrimidine (R04639, EC 3.5.4.16). Catalysed by GTP cyclohydrolase IA: folE.
(5) 7,8-Dihydroneopterin 3'-triphosphate => Dihydroneopterin phosphate. Reaction R04638.
(6) Dihydroneopterin phosphate => 7,8-Dihydroneopterin. Reaction R04621.
Alternative to steps 5-6: 7,8-Dihydroneopterin 3'-triphosphate => 7,8-Dihydroneopterin. 7,8-Dihydroneopterin 3'-triphosphate + 3 H2O <=> 7,8-Dihydroneopterin + 3 Orthophosphate (R04620, EC 3.1.3.1). Catalysed by alkaline phosphatase: K0H61_14515, K0H61_14995, K0H61_15000.
(7) 7,8-Dihydroneopterin => 6-(Hydroxymethyl)-7,8-dihydropterin. 7,8-Dihydroneopterin <=> Glycolaldehyde + 6-(Hydroxymethyl)-7,8-dihydropterin (R03504, EC 4.1.2.25). Catalysed by 7,8-dihydroneopterin aldolase/epimerase/oxygenase: folB (K0H61_12980).
(8) 6-(Hydroxymethyl)-7,8-dihydropterin => 6-Hydroxymethyl-7,8-dihydropterin diphosphate. ATP + 6-(Hydroxymethyl)-7,8-dihydropterin <=> AMP + 6-Hydroxymethyl-7,8-dihydropterin diphosphate (R03503, EC 2.7.6.3). Catalysed by 2-amino-4-hydroxy-6-hydroxymethyldihydropteridine diphosphokinase: folK (K0H61_12975), folK (K0H61_14390).
(9) From the product of step 7: 6-(Hydroxymethyl)-7,8-dihydropterin => Dihydropteroate. 6-(Hydroxymethyl)-7,8-dihydropterin + 4-Aminobenzoate <=> Dihydropteroate + H2O (R03066, EC 2.5.1.15). Catalysed by dihydropteroate synthase: folP (K0H61_04305).
(10) From the product of step 8: 6-Hydroxymethyl-7,8-dihydropterin diphosphate => Dihydropteroate. 6-Hydroxymethyl-7,8-dihydropterin diphosphate + 4-Aminobenzoate <=> Diphosphate + Dihydropteroate (R03067, EC 2.5.1.15). Catalysed by dihydropteroate synthase: folP.
(11) Dihydropteroate => Dihydrofolate. ATP + Dihydropteroate + L-Glutamate <=> ADP + Orthophosphate + Dihydrofolate (R02237, EC 6.3.2.12, 6.3.2.17). Catalysed by dihydrofolate synthase / folylpolyglutamate synthase: folC (K0H61_06385).
(12) Dihydrofolate <=> Tetrahydrofolate. Tetrahydrofolate + NAD+ <=> Dihydrofolate + NADH + H+ (R00936, EC 1.5.1.3). Catalysed by dihydrofolate reductase: folA (K0H61_13630); dihydromonapterin reductase / dihydrofolate reductase: folM (K0H61_14855). Alternatively: Tetrahydrofolate + NADP+ <=> Dihydrofolate + NADPH + H+ (R00939, EC 1.5.1.3). Catalysed by dihydrofolate reductase: folA; dihydromonapterin reductase / dihydrofolate reductase: folM.

Reaction sequence 2:
(1) GTP => (8S)-3',8-Cyclo-7,8-dihydroguanosine 5'-triphosphate. GTP + S-Adenosyl-L-methionine + Reduced acceptor <=> (8S)-3',8-Cyclo-7,8-dihydroguanosine 5'-triphosphate + 5'-Deoxyadenosine + L-Methionine + Acceptor (R09394, EC 4.1.99.22). Catalysed by GTP 3',8-cyclase: moaA (K0H61_01075), moaA (K0H61_17125).
(2) (8S)-3',8-Cyclo-7,8-dihydroguanosine 5'-triphosphate => Precursor Z. (8S)-3',8-Cyclo-7,8-dihydroguanosine 5'-triphosphate + H2O <=> Precursor Z + Diphosphate (R11372, EC 4.6.1.17). Catalysed by cyclic pyranopterin monophosphate synthase: moaC (K0H61_01080).
(3) Precursor Z => Molybdopterin. Precursor Z + 2 Thiocarboxy-[sulfur-carrier protein] <=> Molybdopterin + 2 Sulfur-carrier protein (R09395, EC 2.8.1.12). Catalysed by molybdopterin synthase catalytic subunit: moaE (K0H61_01090).
(4) Molybdopterin => Adenylated molybdopterin. ATP + Molybdopterin <=> Diphosphate + Adenylated molybdopterin (R09726, EC 2.7.7.75). Catalysed by molybdopterin adenylyltransferase: mog (K0H61_00300).
(5) Adenylated molybdopterin => Molybdoenzyme molybdenum cofactor. Adenylated molybdopterin + Molybdate <=> Molybdoenzyme molybdenum cofactor + AMP + H2O (R09735, EC 2.10.1.1). Catalysed by molybdopterin molybdotransferase: moeA (K0H61_00450).

Reaction sequence 3 (genes listed for only part of it):
(1) GTP => Formamidopyrimidine nucleoside triphosphate. Reaction R00428 (folE), as in step 1 of reaction sequence 1.
(2) Formamidopyrimidine nucleoside triphosphate => 2,5-Diaminopyrimidine nucleoside triphosphate. Reaction R05046 (folE), as in step 2 of reaction sequence 1.
(3) 2,5-Diaminopyrimidine nucleoside triphosphate => 2,5-Diamino-6-(5'-triphosphoryl-3',4'-trihydroxy-2'-oxopentyl)-amino-4-oxopyrimidine. Reaction R05048 (folE), as in step 3 of reaction sequence 1.
(4) 2,5-Diamino-6-(5'-triphosphoryl-3',4'-trihydroxy-2'-oxopentyl)-amino-4-oxopyrimidine => 7,8-Dihydroneopterin 3'-triphosphate. Reaction R04639 (folE), as in step 4 of reaction sequence 1.
(5) 7,8-Dihydroneopterin 3'-triphosphate => 6-Carboxy-5,6,7,8-tetrahydropterin. Reaction R09959.
(6) 6-Carboxy-5,6,7,8-tetrahydropterin => 7-Carboxy-7-carbaguanine. 6-Carboxy-5,6,7,8-tetrahydropterin <=> 7-Carboxy-7-carbaguanine + Ammonia (R10002, EC 4.3.99.3). Catalysed by 7-carboxy-7-deazaguanine synthase: queE (K0H61_08580).
(7) 7-Carboxy-7-carbaguanine => 7-Cyano-7-carbaguanine. 2 ATP + Ammonia + 7-Carboxy-7-carbaguanine <=> 2 AMP + 2 Diphosphate + 7-Cyano-7-carbaguanine (R09978, EC 6.3.4.20). Catalysed by 7-cyano-7-deazaguanine synthase: queC (K0H61_08575).
(8) 7-Cyano-7-carbaguanine => 7-Aminomethyl-7-carbaguanine. 7-Aminomethyl-7-carbaguanine + 2 NADP+ <=> 7-Cyano-7-carbaguanine + 2 NADPH + 2 H+ (R07605, EC 1.7.1.13). Catalysed by 7-cyano-7-deazaguanine reductase: queF (K0H61_11950).

Further reactions:
GTP => 2,5-Diamino-6-(5-phospho-D-ribosylamino)pyrimidin-4(3H)-one. GTP + 4 H2O <=> Formate + 2,5-Diamino-6-(5-phospho-D-ribosylamino)pyrimidin-4(3H)-one + 2 Orthophosphate (R00425, EC 3.5.4.25). Catalysed by GTP cyclohydrolase II: ribA (K0H61_11025); 3,4-dihydroxy 2-butanone 4-phosphate synthase / GTP cyclohydrolase II: ribB (K0H61_04625).
7,8-Dihydroneopterin 3'-triphosphate <=> 7,8-Dihydromonapterin 3'-triphosphate (R11082, EC 5.1.99.7). Catalysed by D-erythro-7,8-dihydroneopterin triphosphate epimerase: folX (K0H61_06590).
7,8-Dihydroneopterin => 7,8-Dihydroxanthopterin. 7,8-Dihydroneopterin + Oxygen <=> 7,8-Dihydroxanthopterin + Formate + Glycolaldehyde (R11037, EC 1.13.11.81). Catalysed by 7,8-dihydroneopterin aldolase/epimerase/oxygenase: folB.
7,8-Dihydroneopterin <=> 7,8-Dihydromonapterin (R11073, EC 5.1.99.8). Catalysed by 7,8-dihydroneopterin aldolase/epimerase/oxygenase: folB.
7,8-Dihydromonapterin => 5,6,7,8-Tetrahydromonapterin. 5,6,7,8-Tetrahydromonapterin + NADP+ <=> 7,8-Dihydromonapterin + NADPH + H+ (R11019, EC 1.5.1.50). Catalysed by dihydromonapterin reductase / dihydrofolate reductase: folM.
Dihydrofolate <=> Folate. Dihydrofolate + NAD+ <=> Folate + NADH + H+ (R02235, EC 1.5.1.3). Catalysed by dihydrofolate reductase: folA.
Folate => Tetrahydrofolate. Tetrahydrofolate + 2 NAD+ <=> Folate + 2 NADH + 2 H+ (R00937, EC 1.5.1.3). Catalysed by dihydrofolate reductase: folA.
Tetrahydrofolate <=> THF-L-glutamate. ATP + Tetrahydrofolate + L-Glutamate <=> ADP + Orthophosphate + THF-L-glutamate (R00942, EC 6.3.2.17). Catalysed by dihydrofolate synthase / folylpolyglutamate synthase: folC.
Folate => Tetrahydrofolate. Tetrahydrofolate + 2 NADP+ <=> Folate + 2 NADPH + 2 H+ (R00940, EC 1.5.1.3). Catalysed by dihydrofolate reductase: folA.
Dihydrofolate <=> Folate. Dihydrofolate + NADP+ <=> Folate + NADPH + H+ (R02236, EC 1.5.1.3). Catalysed by dihydrofolate reductase: folA.
Tetrahydrobiopterin => 4a-Hydroxytetrahydrobiopterin. L-Phenylalanine + Tetrahydrobiopterin + Oxygen <=> L-Tyrosine + 4a-Hydroxytetrahydrobiopterin (R07211, EC 1.14.16.1). Catalysed by phenylalanine-4-hydroxylase: phhA (K0H61_11690).
4a-Hydroxytetrahydrobiopterin => Dihydrobiopterin. 4a-Hydroxytetrahydrobiopterin <=> Dihydrobiopterin + H2O (R04734, EC 4.2.1.96). Catalysed by 4a-hydroxytetrahydrobiopterin dehydratase: K0H61_11685.
7,8-Dihydrobiopterin => Tetrahydrobiopterin. Tetrahydrobiopterin + NADP+ <=> 7,8-Dihydrobiopterin + NADPH + H+ (R11765, EC 1.5.1.3). Catalysed by dihydrofolate reductase: folA.
Molybdoenzyme molybdenum cofactor => Guanylyl molybdenum cofactor. Molybdoenzyme molybdenum cofactor + GTP <=> Guanylyl molybdenum cofactor + Diphosphate (R11581, EC 2.7.7.77). Catalysed by molybdenum cofactor guanylyltransferase: mobA (K0H61_17115).
Chorismate => 4-Amino-4-deoxychorismate. Chorismate + L-Glutamine <=> 4-Amino-4-deoxychorismate + L-Glutamate (R01716, EC 2.6.1.85). Catalysed by para-aminobenzoate synthetase component I: pabB (K0H61_09790).
4-Amino-4-deoxychorismate => 4-Aminobenzoate. 4-Amino-4-deoxychorismate <=> 4-Aminobenzoate + Pyruvate (R05553, EC 4.1.3.38). Catalysed by 4-amino-4-deoxychorismate lyase: pabC (K0H61_07650).
THF-polyglutamate <=> THF-polyglutamate. ATP + THF-polyglutamate(n) + L-Glutamate <=> ADP + Orthophosphate + THF-polyglutamate(n+1) (R04241, EC 6.3.2.17). Catalysed by dihydrofolate synthase / folylpolyglutamate synthase: folC.

This pathway is Folate biosynthesis - Shewanella acanthi.
KEGG pathway sach00790
Class: Metabolism > Metabolism of cofactors and vitamins

Modules complete in this genome:
Tetrahydrofolate biosynthesis, GTP => THF (M00126)
Molybdenum cofactor biosynthesis, GTP => molybdenum cofactor (M00880)
